Organism: Tricholomella constricta. Proteins placed by automatic annotation (unreviewed entries).

Sub-pathway: CO(2) and NH(3) from urea (urease route)
Step 1 of 1: urease (EC 3.5.1.5). Genes: D9615_005685 (A0A8H5HAN0)
  urea + 2 H2O + H(+) = hydrogencarbonate + 2 NH4(+) [RHEA:20557]

Pathway: urea degradation (nitrogen metabolism) in Tricholomella constricta.
